One subsystem of Plantibacter_sp__Leaf1_SEED_model (roschlec/phdproject), a genome-scale metabolic model of Plantibacter sp. Leaf1: 11 reactions and 10 genes.
The model file names no subsystems; reactions are grouped by the subsystem or pathway that their identifiers have in BiGG, VMH, KEGG or MetaCyc, so a group may be only a fragment of its pathway.

1. (S)-malate:NAD+ oxidoreductase, EC 1.1.1.299, 1.1.1.37
   NAD + L-Malate <=> NADH + Oxaloacetate + H+  (cytosol_0)
   Genes: fig|1735669.4.peg.3259 or fig|1735669.4.peg.3259

2. acetyl CoA oxaloacetate C acetyltransferase thioester hydrolysing, EC 2.3.3.1, 2.3.3.16, 2.3.3.3
   H2O + Acetyl-CoA + Oxaloacetate => CoA + H+ + Citrate  (cytosol_0)
   Genes: fig|1735669.4.peg.2067 or (fig|1735669.4.peg.1769 or fig|1735669.4.peg.783)

3. citrate hydro lyase cis aconitate forming, EC 4.2.1.3, 4.2.1.4
   Citrate <=> H2O + cis-Aconitate  (cytosol_0)
   Genes: fig|1735669.4.peg.1577 and fig|1735669.4.peg.1577

4. isocitrate hydro lyase cis aconitate forming, EC 4.2.1.3
   Isocitrate <=> H2O + cis-Aconitate  (cytosol_0)
   Genes: fig|1735669.4.peg.1577 and fig|1735669.4.peg.1577

5. Succinate:CoA ligase (ADP-forming), EC 6.2.1.5
   ATP + CoA + Succinate <=> ADP + Phosphate + Succinyl-CoA  (cytosol_0)
   Genes: fig|1735669.4.peg.2345 and fig|1735669.4.peg.2344

6. succinyl-CoA:enzyme N6-(dihydrolipoyl)lysine S-succinyltransferase, EC 2.3.1.61
   Succinyl-CoA + Dihydrolipoamide <=> CoA + S-Succinyldihydrolipoamide  (cytosol_0)
   Genes: fig|1735669.4.peg.3117

7. 3-Carboxy-1-hydroxypropyl-ThPP:lipoamde, EC 1.2.4.2
   Lipoamide + 3-Carboxy-1-hydroxypropyl-ThPP <=> TPP + S-Succinyldihydrolipoamide  (cytosol_0)
   Genes: fig|1735669.4.peg.3117

8. 2-Oxoglutarate:Thiamin diphosphate 2-oxidoreductase(decarboxylating, EC 1.2.4.2
   2-Oxoglutarate + TPP + H+ => CO2 + 3-Carboxy-1-hydroxypropyl-ThPP  (cytosol_0)
   Genes: fig|1735669.4.peg.3117

9. S malate hydro lyase fumarate forming, EC 4.2.1.2
   L-Malate <=> H2O + Fumarate  (cytosol_0)
   Genes: fig|1735669.4.peg.2114

10. Isocitrate:NADP+ oxidoreductase (decarboxylating), EC 1.1.1.42
   NADP + Isocitrate <=> NADPH + H+ + Oxalosuccinate  (cytosol_0)
   Genes: fig|1735669.4.peg.2332

11. oxalosuccinate carboxy lyase 2 oxoglutarate forming, EC 1.1.1.42, 4.1.1.-
   H+ + Oxalosuccinate => CO2 + 2-Oxoglutarate  (cytosol_0)
   Genes: fig|1735669.4.peg.2332

Subsystem: Citrate cycle (TCA cycle)